L-proline biosynthesis in Zavarzinia compransoris

Class: Amino-acid biosynthesis. Proteins placed by automatic annotation (unreviewed entries).

Sub-pathway: L-glutamate 5-semialdehyde from L-glutamate
Step 1 of 2: glutamate 5-kinase (EC 2.7.2.11). Genes: proB (DKG75_06850, A0A317E3Z0)
  L-glutamate + ATP = L-glutamyl 5-phosphate + ADP [RHEA:14877]
Step 2 of 2: glutamate-5-semialdehyde dehydrogenase (EC 1.2.1.41). Genes: proA (DKG75_06845, A0A317E3L7)
  L-glutamate 5-semialdehyde + phosphate + NADP(+) = L-glutamyl 5-phosphate + NADPH + H(+) [RHEA:19541]

Sub-pathway: L-proline from L-glutamate 5-semialdehyde
Step 1 of 1: pyrroline-5-carboxylate reductase (EC 1.5.1.2). Genes: proC (DKG75_16375, A0A317E0P2)
  L-proline + NADP(+) = (S)-1-pyrroline-5-carboxylate + NADPH + 2 H(+) [RHEA:14109]
  L-proline + NAD(+) = (S)-1-pyrroline-5-carboxylate + NADH + 2 H(+) [RHEA:14105]
